UMP biosynthesis via de novo pathway in Abditibacterium utsteinense

Class: Pyrimidine metabolism. Proteins placed by automatic annotation (unreviewed entries).

Sub-pathway: (S)-dihydroorotate from bicarbonate
Step 1 of 3: carbamoyl-phosphate synthase (glutamine-hydrolyzing) (EC 6.3.5.5); glutaminase (EC 3.5.1.2). Genes: carA (B1R32_106122, A0A2S8SU09)
  hydrogencarbonate + L-glutamine + 2 ATP + H2O = carbamoyl phosphate + L-glutamate + 2 ADP + phosphate + 2 H(+) [RHEA:18633]
  L-glutamine + H2O = L-glutamate + NH4(+) [RHEA:15889]
Step 1 of 3: carbamoyl-phosphate synthase (glutamine-hydrolyzing) (EC 6.3.5.5); carbamoyl-phosphate synthase (ammonia) (EC 6.3.4.16). Genes: B1R32_1393 (A0A2S8SNM8)
  hydrogencarbonate + L-glutamine + 2 ATP + H2O = carbamoyl phosphate + L-glutamate + 2 ADP + phosphate + 2 H(+) [RHEA:18633]
  hydrogencarbonate + NH4(+) + 2 ATP = carbamoyl phosphate + 2 ADP + phosphate + 2 H(+) [RHEA:18029]
Step 2 of 3: aspartate carbamoyltransferase (EC 2.1.3.2). Genes: pyrB (B1R32_106126, A0A2S8SU17)
  carbamoyl phosphate + L-aspartate = N-carbamoyl-L-aspartate + phosphate + H(+) [RHEA:20013]
Step 3 of 3: dihydroorotase (EC 3.5.2.3). Genes: pyrC (B1R32_106123, A0A2S8STZ8)
  (S)-dihydroorotate + H2O = N-carbamoyl-L-aspartate + H(+) [RHEA:24296]

Sub-pathway: UMP from orotate
Step 1 of 2: orotate phosphoribosyltransferase (EC 2.4.2.10). Genes: pyrE (B1R32_10819, A0A2S8SSP7)
  orotidine 5'-phosphate + diphosphate = orotate + 5-phospho-alpha-D-ribose 1-diphosphate [RHEA:10380]
Step 2 of 2: orotidine-5'-phosphate decarboxylase (EC 4.1.1.23). Genes: pyrF (B1R32_10973, A0A2S8SSE8)
  orotidine 5'-phosphate + H(+) = UMP + CO2 [RHEA:11596]

Not placed at a step:
Member. Genes: pyrD (B1R32_10981, A0A2S8SSG4)
  (S)-dihydroorotate + A = orotate + AH2 [RHEA:18073]
